AGORA2 Proteus vulgaris ATCC 49132: Reactions with no subsystem
Organism: Proteus vulgaris ATCC 49132
1 reaction.

reaction | equation | compartment | EC | gene rule | PMID
bio1 | 0.0030965 10-Formyltetrahydrofolate + 0.0030965 2-Demethylmenaquinone 8 + 0.0030965 5-Methyltetrahydrofolate + 0.0030965 acyl carrier protein + 0.025011 Peptidoglycan polymer (n subunits) + 0.0030965 Adenosylcobalamin + 0.42793 L-alanine + 0.0030965 S-Adenosyl-L-methionine + 0.2467 L-arginine + 0.20083 L-asparagine + 0.20083 L-aspartate + 40.1102 ATP + 0.0030965 calcium(2+) + 0.0030965 Chloride + 0.010648 cardiolipin (tetraoctadecanoyl, n-C18:0) + 0.010648 cardiolipin (14-methyl-hexadecanoyl, anteiso-C17) + 0.010648 cardiolipin (15-methyl-hexadecanoyl, iso-C17) + 0.0030965 Coenzyme A + 0.0030965 Co2+ + 0.025011 core oligosaccharide lipid A + 0.084104 CTP + 0.0030965 Cu2+ + 0.076147 L-cysteine + 0.01991 dATP + 0.012135 dCTP + 0.012135 dGTP + DNA replication + 0.02504 dTDP-L-rhamnose + 0.01991 dTTP + 0.0030965 Flavin adenine dinucleotide oxidized + 0.0030965 Fe2+ + 0.0030965 Fe3+ + 0.21909 L-glutamine + 0.21909 L-glutamate + 0.50987 Glycine + 0.0030965 Reduced glutathione + 0.13541 GTP + 35.5403 Water + 0.079264 L-histidine + 0.2418 L-isoleucine + 0.0030965 potassium + 0.02504 KDO(2)-lipid IV(A) with laurate + 0.37539 L-leucine + 0.28544 L-lysine + 0.1278 L-methionine + 0.0030965 magnesium + 0.0030965 Mn2+ + 0.0030965 Menaquinone 8 + 0.0030965 Nicotinamide adenine dinucleotide + 0.0030965 Nicotinamide adenine dinucleotide phosphate + 0.010648 phosphatidylethanolamine (dioctadecanoyl, n-C18:0) + 0.010648 Phosphatidylethanolamine (14-methyl-hexadecanoyl, anteiso-C17) + 0.010648 Phosphatidylethanolamine (15-methyl-hexadecanoyl, iso-C17) + 0.010648 Phosphatidylglycerol (dioctadecanoyl, n-C18:0) + 0.010648 Phosphatidylglycerol (14-methyl-hexadecanoyl, anteiso-C17) + 0.010648 Phosphatidylglycerol (15-methyl-hexadecanoyl, iso-C17) + 0.15452 L-phenylalanine + 0.0030965 Protoheme + 0.18435 L-proline + Protein biosynthesis + 0.0030965 Putrescine + 0.0030965 Pyridoxal 5-phosphate + 0.0030965 Ubiquinone-8 + 0.0030965 Riboflavin + RNA transcription + 0.17946 L-serine + 0.0030965 Siroheme + 0.0030965 sulfate + 0.0030965 Spermidine + 0.0030965 5,6,7,8-Tetrahydrofolate + 0.0030965 Thiamine diphosphate + 0.21107 L-threonine + 0.047202 L-tryptophan + 0.12068 L-tyrosine + 0.025011 Undecaprenyl diphosphate + 0.090832 UTP + 0.35223 L-valine + 0.0030965 Zinc → 0.025011 Peptidoglycan polymer (n-1 subunits) + 40 ADP + 0.0030965 apoprotein + Produced biomass + 0.0030965 Cobinamide + 0.0030965 5,6-Dimethylbenzimidazole + 40 proton + 39.9969 hydrogenphosphate + 0.48461 Diphosphate | cytoplasm | - | - | -